EMBL GEMs Novosphingobium subterraneum DSM 12447: Methionine Metabolism
Organism: Novosphingobium subterraneum DSM 12447
15 reactions and 14 genes.
The model file names no subsystems; reactions are grouped by the subsystem or pathway that their identifiers have in BiGG, VMH, KEGG or MetaCyc, so a group may be only a fragment of its pathway.

- Acetyl-CoA + L-Homoserine ⇌ CoA + O Acetyl L homoserine in the cytosol. Homoserine O trans acetylase (EC 2.3.1.31), encoded by WP_039333678.1.
- Hydrogen sulfide + O Acetyl L homoserine → Acetate + H+ + L-Homocysteine in the cytosol. O acetylhomoserine  thiol  lyase (EC 2.5.1.49), encoded by WP_039331823.1.
- S-Adenosyl-L-homocysteine + H2O ⇌ Adenosine + L-Homocysteine in the cytosol. Adenosylhomocysteinase (EC 3.3.1.1), encoded by WP_052242092.1.
- L-Homocysteine + L-Serine → L-Cystathionine + H2O in the cytosol. Cystathionine beta synthase (EC 4.2.1.22), no gene assigned.
- L-Cystathionine + H2O → L-Homocysteine + Ammonium + Pyruvate in the cytosol. Cystathionine b-lyase (EC 4.4.1.8), encoded by WP_039335118.1.
- 5-Methyltetrahydrofolate + L-Homocysteine → H+ + L-Methionine + 5,6,7,8-Tetrahydrofolate in the cytosol. Methionine synthase (EC 2.1.1.13), encoded by WP_039335320.1 or WP_039336685.1.
- ATP + H2O + L-Methionine → S-Adenosyl-L-methionine + Phosphate + Diphosphate in the cytosol. Methionine adenosyltransferase (EC 2.5.1.6), encoded by WP_039333563.1.
- S-Adenosyl-L-methionine + Cytosine ⇌ S-Adenosyl-L-homocysteine + H+ + 5-Methylcytosine in the cytosol. Cytosine 5 methyltransferase (EC 2.1.1.37), no gene assigned.
- H2O + L-Methionine → 2-Oxobutanoate + Ammonium + Methanethiol in the cytosol. Methionine g lyase (EC 4.4.1.11), encoded by WP_039334878.1.
- Hydrogen peroxide + L-Methionine → H2O + L-Methionine Sulfoxide in the cytosol. Methionine oxidation (spontaneous), spontaneous (no gene).
- L-Methionine Sulfoxide + Reduced thioredoxin → H2O + L-Methionine + Oxidized thioredoxin in the cytosol. L-methionine-S-oxide reductase (EC 1.8.4.14), encoded by WP_039333133.1 or WP_039336445.1 or (WP_039332242.1 and WP_039333133.1) or (WP_039332242.1 and WP_039336445.1) or (WP_039333133.1 and WP_039336389.1) or (WP_039336389.1 and WP_039336445.1).
- Hydrogen peroxide + L-Methionine → H2O + L-methionine-R-sulfoxide in the cytosol. Methionine oxidation 2 (spontaneous), spontaneous (no gene).
- L-methionine-R-sulfoxide + Reduced thioredoxin → H2O + L-Methionine + Oxidized thioredoxin in the cytosol. L-methionine-R-sulfoxide reductase (EC 1.8.4.14), encoded by WP_039333031.1 or WP_039333133.1 or (WP_039332242.1 and WP_039333442.1) or (WP_039333442.1 and WP_039336389.1).
- 5-Methyltetrahydrofolate + L-Homocysteine → L-Methionine + 5,6,7,8-Tetrahydrofolate in the cytosol. METS (EC 2.1.1.13), encoded by WP_039335320.1.
- L-Homoserine + Succinyl-CoA → CoA + O-Succinyl-L-homoserine in the cytosol. Homoserine O-succinyltransferase (EC 2.3.1.46), encoded by WP_039333678.1.

Genes: WP_052242092.1, WP_039331823.1, WP_039335118.1, WP_039333678.1, WP_039333563.1, WP_039334878.1, WP_039335320.1, WP_039336685.1, WP_039333133.1, WP_039336445.1, WP_039332242.1, WP_039336389.1, WP_039333031.1, WP_039333442.1